Citric Acid Cycle in Geobacter bemidjiensis Bem
Subsystem of EMBL GEMs Geobacter bemidjiensis Bem, a genome-scale metabolic model of Geobacter bemidjiensis Bem. It holds 10 reactions and 17 genes.
The model file names no subsystems; reactions are grouped by the subsystem or pathway that their identifiers have in BiGG, VMH, KEGG or MetaCyc, so a group may be only a fragment of its pathway.

1. Fumarate reductase, EC 1.3.99.1
   2-Demethylmenaquinol 8 + Fumarate -> 2-Demethylmenaquinone 8 + Succinate  (cytosol)

2. Succinyl-CoA synthetase (ADP-forming), EC 6.2.1.5
   ATP + Coenzyme A + Succinate <-> ADP + Phosphate + Succinyl-CoA  (cytosol)
   Genes: (WP_012528698.1 and WP_012528699.1) or (WP_012531653.1 and WP_012531654.1)

3. Fumarase, EC 4.2.1.2
   Fumarate + H2O <-> L-Malate  (cytosol)
   Genes: WP_012529322.1

4. Malate dehydrogenase, EC 1.1.1.37
   L-Malate + Nicotinamide adenine dinucleotide <-> H+ + Nicotinamide adenine dinucleotide - reduced + Oxaloacetate  (cytosol)
   Genes: WP_012531328.1

5. Citrate synthase, EC 2.3.3.3
   Acetyl-CoA + H2O + Oxaloacetate -> Citrate + Coenzyme A + H+  (cytosol)
   Genes: WP_012530086.1

6. Aconitase (half-reaction A, Citrate hydro-lyase), EC 4.2.1.3
   Citrate <-> Cis-Aconitate + H2O  (cytosol)
   Genes: WP_012529725.1 or WP_012530607.1 or WP_012530693.1

7. Aconitase (half-reaction B, Isocitrate hydro-lyase), EC 4.2.1.3
   Cis-Aconitate + H2O <-> Isocitrate  (cytosol)
   Genes: WP_012529725.1 or WP_012530607.1 or WP_012530693.1

8. Isocitrate dehydrogenase (NADP), EC 1.1.1.42
   Isocitrate + Nicotinamide adenine dinucleotide phosphate <-> 2-Oxoglutarate + CO2 + Nicotinamide adenine dinucleotide phosphate - reduced  (cytosol)
   Genes: WP_012531329.1

9. 2-Oxogluterate dehydrogenase, EC 2.3.1.61
   2-Oxoglutarate + Coenzyme A + Nicotinamide adenine dinucleotide -> CO2 + Nicotinamide adenine dinucleotide - reduced + Succinyl-CoA  (cytosol)
   Genes: WP_012528893.1 and WP_012529139.1 and WP_041262976.1

10. Citrate lyase, EC 4.1.3.6
   Citrate -> Acetate + Oxaloacetate  (cytosol)
   Genes: WP_012532286.1 and WP_012532287.1 and WP_012532289.1

Genes: WP_012529725.1, WP_012530607.1, WP_012530693.1, WP_012528893.1, WP_012529139.1, WP_041262976.1, WP_012532286.1, WP_012532287.1, WP_012532289.1, WP_012530086.1, WP_012529322.1, WP_012531329.1, WP_012531328.1, WP_012528698.1, WP_012528699.1, WP_012531653.1, WP_012531654.1